Organism: Mus musculus (translated from human by orthology)
Evidence: text mining, prediction, high-throughput screens or automatic expansion of pathway diagrams; not curated as such by hand

Text-mined or predicted regulation:
- Transcription factors without a cited paper, each regulates transcription of [this gene product]: Cebpa, E2f4, Ets1, Fos, Foxa1, Hnf4a, Mitf, Stat1, Tfap2c [PAZAR, DoRothEA confidence D]; Rfx2 [HOCOMOCO, JASPAR, ReMap, DoRothEA confidence C]

Target: Tbcel
Identifier: Q8C5W3
Protein name: Tubulin-specific chaperone cofactor E-like protein